MapMan bin: Coenzyme metabolism > lipoic acid biosynthesis > lipoyltransferase
Species: Carica papaya
Database: MapMan bin assignment (PLAZA 5.0)
Identifier: 7.15.2
Parent bin: Coenzyme metabolism > lipoic acid biosynthesis

Genes assigned to this bin (1):
- Cpa.g.sc64.28
